Lipid metabolism > sphingolipid biosynthesis > serine C-palmitoyltransferase regulator (ORM)
Fragaria vesca, MapMan bin assignment (PLAZA 5.0)

Identifier: 5.4.2
Parent bin: Lipid metabolism > sphingolipid biosynthesis

Genes assigned to this bin (2):
- FvH4_5g11390
- FvH4_7g17010
